One subsystem of 28087.13 (emmamglass/ProbioticsAndWomensHealth), a genome-scale metabolic model of Legionella sainthelensi: 11 reactions and 12 genes.
The model file names no subsystems; reactions are grouped by the subsystem or pathway that their identifiers have in BiGG, VMH, KEGG or MetaCyc, so a group may be only a fragment of its pathway.
The model names genes by KEGG entries, such as lsh:CAB17_08950. These are probably homologs, not this organism's own genes.

1. glycine oxidase, EC 1.4.3.19
   Glycine -> Iminoglycine + 2 H+  (cytosol)
   Genes: lsh:CAB17_08950

2. Hydroxymethylpyrimidine Kinase (Phosphorylating), EC 2.7.1.49
   Toxopyrimidine + ATP <-> ADP + H+ + 4-Amino-5-phosphomethyl-2-methylpyrimidine  (cytosol)
   Genes: lsh:CAB17_08965 or lsh:CAB17_15570

3. Hydroxymethylpyrimidine Phosphokinase, EC 2.7.4.7
   4-Amino-5-phosphomethyl-2-methylpyrimidine + ATP <-> 4-Amino-2-methyl-5-diphosphomethylpyrimidine + ADP  (cytosol)
   Genes: lsh:CAB17_08965 or lsh:CAB17_15570

4. Tmp-Ppase, EC 2.5.1.3
   4-Methyl-5--2-phosphoethyl-thiazole + H+ + 4-Amino-2-methyl-5-diphosphomethylpyrimidine <-> Thiamine phosphate + PPi  (cytosol)
   Genes: lsh:CAB17_08965

5. ATP:thiamin-phosphate phosphotransferase, EC 2.7.4.16
   ATP + Thiamine phosphate -> ADP + TPP  (cytosol)
   Genes: mzh:Mzhil_0285 or lsh:CAB17_08475

6. Thiamine Pyrophosphokinase, EC 2.7.6.2
   Thiamin + ATP <-> AMP + TPP + H+  (cytosol)
   Genes: lsh:CAB17_02030

7. Thiamin Diphosphate Phosphohydrolase, EC 3.6.1.15
   H2O + TPP <-> Phosphate + H+ + Thiamine phosphate  (cytosol)
   Genes: psuu:Psuf_007680 or lsh:CAB17_05645

8. Rxnqt-4191.D, EC 3.1.3.-, 3.1.3.100, 3.1.3.2
   H2O + Thiamine phosphate -> Phosphate + H+ + Thiamin  (cytosol)
   Genes: llm:llmg_1854 or psuu:Psuf_007680 or lsh:CAB17_05645

9. ATP:thiamine phosphotransferase, EC 2.7.1.89
   ADP + Thiamine phosphate -> ATP + Thiamin  (cytosol)
   Genes: mclo:DK849_02385

10. Hydroxyethylthiazole Kinase, EC 2.7.1.50
   4-Methyl-5--2-hydroxyethyl-thiazole + ATP <-> ADP + H+ + 4-Methyl-5--2-phosphoethyl-thiazole  (cytosol)
   Genes: lsh:CAB17_09365

11. 1-Deoxy-D-Xylulose-5-Phosphate Synthase, EC 2.2.1.7
   Pyruvate + H+ + Glyceraldehyde3-phosphate -> 1-deoxy-D-xylulose5-phosphate + CO2  (cytosol)
   Genes: asf:SFBM_0492

Genes: lsh:CAB17_02030, lsh:CAB17_08950, lsh:CAB17_08965, lsh:CAB17_15570, lsh:CAB17_09365, mzh:Mzhil_0285, lsh:CAB17_08475, llm:llmg_1854, psuu:Psuf_007680, lsh:CAB17_05645, asf:SFBM_0492, mclo:DK849_02385

Subsystem: Thiamine metabolism